Organism: Grimontia celer. Proteins placed by automatic annotation (unreviewed entries).

Sub-pathway: glycine from L-serine
Step 1 of 1: glycine hydroxymethyltransferase (EC 2.1.2.1). Genes: glyA_1 (GCE9029_00130, A0A128ERX0)
  (6R)-5,10-methylene-5,6,7,8-tetrahydrofolate + glycine + H2O = (6S)-5,6,7,8-tetrahydrofolate + L-serine [RHEA:15481]

Pathway: glycine biosynthesis (amino-acid biosynthesis) in Grimontia celer.
